(R)-pantothenate biosynthesis in Ceratocystis platani

Class: Cofactor biosynthesis. Proteins placed by automatic annotation (unreviewed entries).

Sub-pathway: (R)-pantoate from 3-methyl-2-oxobutanoate
Step 1 of 2: 3-methyl-2-oxobutanoate hydroxymethyltransferase (EC 2.1.2.11). Genes: panB (CFO_g3980, A0A0F8AZ14)
  (6R)-5,10-methylene-5,6,7,8-tetrahydrofolate + 3-methyl-2-oxobutanoate + H2O = 2-dehydropantoate + (6S)-5,6,7,8-tetrahydrofolate [RHEA:11824]

Sub-pathway: (R)-pantothenate from (R)-pantoate and beta-alanine
Step 1 of 1: pantoate--beta-alanine ligase (AMP-forming) (EC 6.3.2.1). Genes: panC (CFO_g2016, A0A0F8DIA2)
  (R)-pantoate + beta-alanine + ATP = (R)-pantothenate + AMP + diphosphate + H(+) [RHEA:10912]
